# Lipid metabolism > lipid degradation > phospholipase activities

Organism: Selaginella moellendorffii
Source: MapMan bin assignment (PLAZA 5.0)

Lipid metabolism > lipid degradation > phospholipase activities > phospholipase A1 activities (9):
SMO200G0098, SMO209G0008, SMO200G0135, SMO196G0218, SMO115G0094, SMO232G0047, SMO200G0043, SMO119G0012, SMO147G0061

Lipid metabolism > lipid degradation > phospholipase activities > phospholipase A2 activities (9):
SMO115G0069, SMO166G0012, SMO169G0261, SMO334G0008, SMO356G0049, SMO356G0761, SMO367G0092, SMO367G0559, SMO367G0744

Lipid metabolism > lipid degradation > phospholipase activities > phospholipase C activities (2):
- SMO118G0260
- SMO358G0453

Lipid metabolism > lipid degradation > phospholipase activities > phospholipase D activities (5):
- SMO134G0243
- SMO169G0061
- SMO201G0170
- SMO356G0373
- SMO358G0345

Identifier: 5.7.2
Parent bin: Lipid metabolism > lipid degradation
Child terms with annotated genes: Lipid metabolism > lipid degradation > phospholipase activities > phospholipase A1 activities (9); Lipid metabolism > lipid degradation > phospholipase activities > phospholipase A2 activities (9); Lipid metabolism > lipid degradation > phospholipase activities > phospholipase C activities (2); Lipid metabolism > lipid degradation > phospholipase activities > phospholipase D activities (5)
